Starch and sucrose metabolism - Leptotrichia alba
KEGG pathway lala00500
Organism: Leptotrichia alba (Prokaryotes > Bacteria > Fusobacteriota > Leptotrichia)
Derived from the reference map by orthology, which does not show that the pathway is active here.
Only part of this genome's gene assignments is listed here.
Class: Metabolism > Carbohydrate metabolism

Reactions
- D-Glucose 1-phosphate => UDP-glucose. UTP + D-Glucose 1-phosphate <=> Diphosphate + UDP-glucose (R00289, EC 2.7.7.9). Catalysed by UTP--glucose-1-phosphate uridylyltransferase: galU (AB8B28_06080).
- Starch => D-Glucose 1-phosphate. Starch + Orthophosphate <=> Amylose + D-Glucose 1-phosphate (R02111, EC 2.4.1.1). Catalysed by glycogen phosphorylase: glgP (AB8B28_02405); 4-alpha-glucanotransferase: malQ (AB8B28_04765).
- Starch <=> Dextrin + Maltose (R02112, EC 3.2.1.133). Catalysed by cyclomaltodextrinase / maltogenic alpha-amylase / neopullulanase: AB8B28_00610, AB8B28_07705.
- Maltose => Maltose 6'-phosphate. Protein N(pi)-phospho-L-histidine + Maltose <=> Protein histidine + Maltose 6'-phosphate (R04111, EC 2.7.1.208). Catalysed by alpha-glucoside PTS system EIICB component: AB8B28_04775.
- Maltose => D-Glucose + Amylose. Amylose + n D-Glucose <=> n Maltose (R05196, EC 2.4.1.25). Catalysed by 4-alpha-glucanotransferase: malQ.
- Cyclomaltodextrin => Maltodextrin. Cyclomaltodextrin + H2O <=> Maltodextrin (R03122, EC 3.2.1.54). Catalysed by cyclomaltodextrinase / maltogenic alpha-amylase / neopullulanase: AB8B28_00610, AB8B28_07705.
- Maltodextrin => Maltose. Maltodextrin + H2O <=> Maltose (R11262, EC 3.2.1.133). Catalysed by cyclomaltodextrinase / maltogenic alpha-amylase / neopullulanase: AB8B28_00610, AB8B28_07705.

Modules complete in this genome
- Glycogen biosynthesis, glucose-1P => glycogen/starch (M00854)
